Pyridoxine 5'-phosphate biosynthesis in Rhodococcus spelaei

Class: Cofactor biosynthesis. Proteins placed by automatic annotation (unreviewed entries).

Sub-pathway: pyridoxine 5'-phosphate from D-erythrose 4-phosphate
Step 3 of 5: phosphoserine transaminase (EC 2.6.1.52). Genes: serC (FK531_05855, A0A541BPJ4)
  O-phospho-L-serine + 2-oxoglutarate = 3-phosphooxypyruvate + L-glutamate [RHEA:14329]
  4-(phosphooxy)-L-threonine + 2-oxoglutarate = (R)-3-hydroxy-2-oxo-4-phosphooxybutanoate + L-glutamate [RHEA:16573]
